L-lysine biosynthesis via DAP pathway in Bifidobacterium cuniculi

Class: Amino-acid biosynthesis. Proteins placed by automatic annotation (unreviewed entries).

Sub-pathway: (S)-tetrahydrodipicolinate from L-aspartate
Step 1 of 4: aspartate kinase (EC 2.7.2.4). Genes: BCUN_1085 (A0A087B2R9)
  L-aspartate + ATP = 4-phospho-L-aspartate + ADP [RHEA:23776]
Step 2 of 4: aspartate-semialdehyde dehydrogenase (EC 1.2.1.11). Genes: asd (BCUN_1087, A0A087B2S1)
  L-aspartate 4-semialdehyde + phosphate + NADP(+) = 4-phospho-L-aspartate + NADPH + H(+) [RHEA:24284]
Step 3 of 4: 4-hydroxy-tetrahydrodipicolinate synthase (EC 4.3.3.7). Genes: dapA (BCUN_1525, A0A087AYR3)
  L-aspartate 4-semialdehyde + pyruvate = (2S,4S)-4-hydroxy-2,3,4,5-tetrahydrodipicolinate + H2O + H(+) [RHEA:34171]
Step 4 of 4: 4-hydroxy-tetrahydrodipicolinate reductase (EC 1.17.1.8). Genes: dapB (BCUN_1526, A0A087AYR4)
  (S)-2,3,4,5-tetrahydrodipicolinate + NADP(+) + H2O = (2S,4S)-4-hydroxy-2,3,4,5-tetrahydrodipicolinate + NADPH + H(+) [RHEA:35331]
  (S)-2,3,4,5-tetrahydrodipicolinate + NAD(+) + H2O = (2S,4S)-4-hydroxy-2,3,4,5-tetrahydrodipicolinate + NADH + H(+) [RHEA:35323]

Sub-pathway: LL-2,6-diaminopimelate from (S)-tetrahydrodipicolinate (succinylase route)
Step 1 of 3: 2,3,4,5-tetrahydropyridine-2,6-dicarboxylate N-succinyltransferase (EC 2.3.1.117). Genes: dapD (BCUN_1583, A0A087AL08)
  (S)-2,3,4,5-tetrahydrodipicolinate + succinyl-CoA + H2O = (S)-2-succinylamino-6-oxoheptanedioate + CoA [RHEA:17325]

Sub-pathway: DL-2,6-diaminopimelate from LL-2,6-diaminopimelate
Step 1 of 1: diaminopimelate epimerase (EC 5.1.1.7). Genes: dapF (BCUN_1021, A0A087B2K5)
  (2S,6S)-2,6-diaminopimelate = meso-2,6-diaminopimelate [RHEA:15393]

Sub-pathway: L-lysine from DL-2,6-diaminopimelate
Step 1 of 1: diaminopimelate decarboxylase (EC 4.1.1.20). Genes: lysA (BCUN_0693, A0A087B586)
  meso-2,6-diaminopimelate + H(+) = L-lysine + CO2 [RHEA:15101]
